Tetrahydrofolate interconversion in Streptomyces wuyuanensis

Class: One-carbon metabolism. Proteins placed by automatic annotation (unreviewed entries).

Member: glycine hydroxymethyltransferase (EC 2.1.2.1). Genes: glyA (SAMN05444921_10216, A0A1G9NNU7), glyA (SAMN05444921_10593, A0A1G9RA60), glyA (SAMN05444921_108256, A0A1G9TGJ6), glyA (SAMN05444921_1418, A0A1H0E8H4)
  (6R)-5,10-methylene-5,6,7,8-tetrahydrofolate + glycine + H2O = (6S)-5,6,7,8-tetrahydrofolate + L-serine [RHEA:15481]
Member: methylenetetrahydrofolate reductase (NADH) (EC 1.5.1.54); methylenetetrahydrofolate reductase [NAD(P)H] (EC 1.5.1.20). Genes: SAMN05444921_101184 (A0A1G9MMM1), SAMN05444921_104314 (A0A1G9QX57)
  (6S)-5-methyl-5,6,7,8-tetrahydrofolate + NAD(+) = (6R)-5,10-methylene-5,6,7,8-tetrahydrofolate + NADH + H(+) [RHEA:19821]
Member: methylenetetrahydrofolate dehydrogenase (NADP(+)) (EC 1.5.1.5); methenyltetrahydrofolate cyclohydrolase (EC 3.5.4.9). Genes: folD (SAMN05444921_1123, A0A1G9VAS7)
  (6R)-5,10-methylene-5,6,7,8-tetrahydrofolate + NADP(+) = (6R)-5,10-methenyltetrahydrofolate + NADPH [RHEA:22812]
  (6R)-5,10-methenyltetrahydrofolate + H2O = (6R)-10-formyltetrahydrofolate + H(+) [RHEA:23700]
